A KEGG organism pathway
Organism: Methylocystis bryophila (Prokaryotes > Bacteria > Alphaproteobacteria > Methylocystis)
Derived from the reference map by orthology, which does not show that the pathway is active here.

Reactions
- Dihydroceramide => N-Acylsphingosine. Dihydroceramide + 2 Ferrocytochrome b5 + Oxygen + 2 H+ <=> N-Acylsphingosine + 2 Ferricytochrome b5 + 2 H2O (R06519, EC 1.14.19.17). Catalysed by sphingolipid 4-desaturase/C4-monooxygenase: B1812_10565.
- 3-Dehydrosphinganine => Oxidized ceramide. 3-Dehydrosphinganine + Acyl-CoA <=> Oxidized ceramide + CoA (R13552, EC 2.3.1.-). Catalysed by bacterial ceramide synthase: B1812_10570.

The pathway described above: Sphingolipid metabolism - Methylocystis bryophila
KEGG pathway mbry00600
Class: Metabolism > Lipid metabolism
